Beta-alanine biosynthesis II

Organism: Prunus avium
Source: Plant Reactome R-PAV-1119445; GO: obsolete beta-alanine biosynthetic process via 3-hydroxypropionate (GO:0033395)

Inferred computationally, by protein orthology, from the curated rice pathway; names of forms and residue numbers follow that pathway's proteins.

Part of: Amino acid biosynthesis

Steps (the source gives no order; links and order are inferred where one step's product is used by another):

(1) FAD+propionyl-CoA->FADH2+Aacrylyl-CoA
Equation: FAD + PROP-CoA → FADH2 + acryloyl-CoA
Takes place in: mitochondrial matrix
Enzyme or catalyst: acyl-CoA dehydrogenase, oxidoreductase activity, acting on the CH-CH group of donors (EC 1.3)
Where:
  PROP-CoA = propionyl-CoA(4-)
  acyl-CoA dehydrogenase = any of ACX2, Pav_sc0001925.1_g050.1.mk
Leads to: step 2

(2) acrylyl-CoA+H2O->3-hydroxypropionyl-CoA
Equation: acryloyl-CoA + H2O → 3-hydroxypropionyl-CoA
Takes place in: mitochondrial matrix
Enzyme or catalyst: AIM1, enoyl-CoA hydratase activity (EC 4.2.1.17)
Where:
  3-hydroxypropionyl-CoA = 3-hydroxypropanoyl-CoA

Members (3): ACX2, AIM1, Pav_sc0001925.1_g050.1.mk